A KEGG organism pathway
Organism: Mesomycoplasma hyopneumoniae 232 (Prokaryotes > Bacteria > Mycoplasmatota > Mesomycoplasma)
Projected from a reference pathway through KEGG orthologs, so not all of it need apply to this organism.

[Reactions]
  Starch => D-Glucose 1-phosphate. Starch + Orthophosphate <=> Amylose + D-Glucose 1-phosphate (R02111, EC 2.4.1.1). Catalysed by pullulanase: mhp605.
  D-Glucose => D-Glucose 6-phosphate. ATP + D-Glucose <=> ADP + D-Glucose 6-phosphate (R00299, EC 2.7.1.2). Catalysed by glucokinase: glcK (mhp515).
  D-Glucose 6-phosphate <=> D-Fructose 6-phosphate (R00771, EC 5.3.1.9). Catalysed by glucose-6-phosphate isomerase: pgiB (mhp548).
  alpha,alpha-Trehalose => alpha,alpha'-Trehalose 6-phosphate. alpha,alpha-Trehalose + Protein N(pi)-phospho-L-histidine <=> alpha,alpha'-Trehalose 6-phosphate + Protein histidine (R02780, EC 2.7.1.201). Catalysed by sugar PTS system EIIA component: mhp629.
  Maltose => Maltose 6'-phosphate. Protein N(pi)-phospho-L-histidine + Maltose <=> Protein histidine + Maltose 6'-phosphate (R04111, EC 2.7.1.208). Catalysed by sugar PTS system EIIA component: mhp629.

The pathway described above: Starch and sucrose metabolism - Mesomycoplasma hyopneumoniae 232
KEGG pathway mhy00500
Class: Metabolism > Carbohydrate metabolism
